Organism: Echinicola strongylocentroti. Proteins placed by automatic annotation (unreviewed entries).

Sub-pathway: 2-dehydro-3-deoxy-D-gluconate from pectin
Step 1 of 5: pectinesterase (EC 3.1.1.11). Genes: DN752_22255 (A0A2Z4IPG3), DN752_22235 (A0A2Z4IQ24)
  [(1->4)-alpha-D-galacturonosyl methyl ester](n) + n H2O = [(1->4)-alpha-D-galacturonosyl](n) + n methanol + n H(+) [RHEA:22380]
Step 4 of 5: 5-dehydro-4-deoxy-D-glucuronate isomerase (EC 5.3.1.17). Genes: kduI (DN752_03635, A0A2Z4IEL7)
  5-dehydro-4-deoxy-D-glucuronate = 3-deoxy-D-glycero-2,5-hexodiulosonate [RHEA:23896]

Pathway: pectin degradation (glycan metabolism) in Echinicola strongylocentroti.
